Purine and Pyrimidine Biosynthesis in Kordiimonas lipolytica M41
Subsystem of EMBL GEMs Kordiimonas lipolytica M41, a genome-scale metabolic model of Kordiimonas lipolytica M41. It holds 19 reactions and 21 genes.
The model file names no subsystems; reactions are grouped by the subsystem or pathway that their identifiers have in BiGG, VMH, KEGG or MetaCyc, so a group may be only a fragment of its pathway.

1. Adenylosuccinate synthase (ADSS), EC 6.3.4.4
   L-Aspartate + GTP + IMP → N6-(1,2-Dicarboxyethyl)-AMP + GDP + 2 H+ + Phosphate  (cytosol)
   Genes: WP_068152139.1

2. Adenylsuccinate lyase (ADSL1r), EC 4.3.2.2
   N6-(1,2-Dicarboxyethyl)-AMP ⇌ AMP + Fumarate  (cytosol)
   Genes: WP_068147405.1

3. Adenylosuccinate lyase (ADSL2r), EC 4.3.2.2
   (S)-2-[5-Amino-1-(5-phospho-D-ribosyl)imidazole-4-carboxamido]succinate ⇌ 5-Amino-1-(5-Phospho-D-ribosyl)imidazole-4-carboxamide + Fumarate  (cytosol)
   Genes: WP_068147405.1

4. Phosphoribosylaminoimidazolecarboxamide formyltransferase (AICART), EC 2.1.2.3
   10-Formyltetrahydrofolate + 5-Amino-1-(5-Phospho-D-ribosyl)imidazole-4-carboxamide ⇌ 5-Formamido-1-(5-phospho-D-ribosyl)imidazole-4-carboxamide + 5,6,7,8-Tetrahydrofolate  (cytosol)
   Genes: WP_068148488.1

5. IMP cyclohydrolase (IMPC), EC 3.5.4.10
   H2O + IMP ⇌ 5-Formamido-1-(5-phospho-D-ribosyl)imidazole-4-carboxamide  (cytosol)
   Genes: WP_068148488.1

6. Phosphoribosylglycinamide formyltransferase (GARFT), EC 2.1.2.2
   10-Formyltetrahydrofolate + N1-(5-Phospho-D-ribosyl)glycinamide ⇌ N2-Formyl-N1-(5-phospho-D-ribosyl)glycinamide + H+ + 5,6,7,8-Tetrahydrofolate  (cytosol)
   Genes: WP_068145880.1

7. Aspartate carbamoyltransferase (ASPCT), EC 2.1.3.2
   L-Aspartate + Carbamoyl phosphate → N-Carbamoyl-L-aspartate + H+ + Phosphate  (cytosol)
   Genes: WP_068153321.1 or WP_082719717.1

8. Dihydroorotase (DHORTS), EC 3.5.2.3
   (S)-Dihydroorotate + H2O ⇌ N-Carbamoyl-L-aspartate + H+  (cytosol)
   Genes: WP_068144480.1 or WP_068152111.1 or WP_068152657.1

9. CTP synthase (glutamine) (CTPS2), EC 6.3.4.2
   ATP + L-Glutamine + H2O + UTP → ADP + CTP + L-Glutamate + 2 H+ + Phosphate  (cytosol)
   Genes: WP_068149256.1

10. Dihydoorotic acid dehydrogenase  irreversible (DHORDi), EC 1.3.99.11
   (S)-Dihydroorotate + O2 → Hydrogen peroxide + Orotate  (cytosol)

11. Orotate phosphoribosyltransferase (ORPT), EC 2.4.2.10
   Orotidine 5'-phosphate + Diphosphate ⇌ Orotate + 5-Phospho-alpha-D-ribose 1-diphosphate  (cytosol)
   Genes: WP_068144389.1

12. Glutamine phosphoribosyldiphosphate amidotransferase (GLUPRT), EC 2.4.2.14
   L-Glutamine + H2O + 5-Phospho-alpha-D-ribose 1-diphosphate → L-Glutamate + Diphosphate + 5-Phospho-beta-D-ribosylamine  (cytosol)
   Genes: WP_068149483.1

13. Phosphoribosylglycinamide synthase (PRAGSr), EC 6.3.4.13
   ATP + Glycine + 5-Phospho-beta-D-ribosylamine ⇌ ADP + N1-(5-Phospho-D-ribosyl)glycinamide + H+ + Phosphate  (cytosol)
   Genes: WP_068144001.1 or WP_068145883.1

14. IMP dehydrogenase (IMPD), EC 1.1.1.205
   H2O + IMP + NAD+ → H+ + NADH + Xanthosine 5'-phosphate  (cytosol)
   Genes: WP_068145623.1 or WP_068153442.1

15. GMP synthase (GMPS), EC 6.3.5.2
   ATP + Ammonium + Xanthosine 5'-phosphate → AMP + GMP + 2 H+ + Diphosphate  (cytosol)
   Genes: WP_068145908.1 or WP_068149901.1

16. GMP synthase (GMPS2), EC 6.3.5.2
   ATP + L-Glutamine + H2O + Xanthosine 5'-phosphate → AMP + L-Glutamate + GMP + 2 H+ + Diphosphate  (cytosol)
   Genes: WP_068145908.1 or WP_068149901.1

17. Orotidine-5'-phosphate decarboxylase (OMPDC), EC 4.1.1.23
   H+ + Orotidine 5'-phosphate → CO2 + UMP  (cytosol)
   Genes: WP_068144211.1 or WP_068147096.1

18. Phosphoribosylaminoimidazole synthase (PRAIS), EC 6.3.3.1
   ATP + 2-(Formamido)-N1-(5-phospho-D-ribosyl)acetamidine → ADP + 5-amino-1-(5-phospho-D-ribosyl)imidazole + 2 H+ + Phosphate  (cytosol)
   Genes: WP_068145883.1

19. Phosphoribosylaminoimidazolesuccinocarboxamide synthase (PRASCSi), EC 6.3.2.6
   5-amino-1-(5-phospho-D-ribosyl)imidazole-4-carboxylate + L-Aspartate + ATP → (S)-2-[5-Amino-1-(5-phospho-D-ribosyl)imidazole-4-carboxamido]succinate + ADP + H+ + Phosphate  (cytosol)
   Genes: WP_068146097.1